Organism: Moniliophthora roreri MCA 2997. Proteins placed by automatic annotation (unreviewed entries).

Other members. Genes: Moror_14912 (V2WWG5)

Pathway: protein lipoylation via exogenous pathway (protein modification) in Moniliophthora roreri MCA 2997.
